Organism: Phialocephala subalpina. Proteins placed by automatic annotation (unreviewed entries).

Member: molybdopterin-synthase adenylyltransferase (EC 2.7.7.80); molybdopterin synthase sulfurtransferase (EC 2.8.1.11). Genes: uba4 (PAC_00894, A0A1L7WE74)
  [molybdopterin-synthase sulfur-carrier protein]-C-terminal Gly-Gly + ATP + H(+) = [molybdopterin-synthase sulfur-carrier protein]-C-terminal Gly-Gly-AMP + diphosphate [RHEA:43616]
  [molybdopterin-synthase sulfur-carrier protein]-C-terminal Gly-Gly-AMP + S-sulfanyl-L-cysteinyl-[cysteine desulfurase] + AH2 = [molybdopterin-synthase sulfur-carrier protein]-C-terminal-Gly-aminoethanethioate + L-cysteinyl-[cysteine desulfurase] + A + AMP + 2 H(+) [RHEA:48612]
Member: tRNA carboxymethyluridine synthase (EC 2.3.1.311). Genes: PAC_04612 (A0A1L7WPN0)
  uridine(34) in tRNA + acetyl-CoA + S-adenosyl-L-methionine + H2O = 5-(carboxymethyl)uridine(34) in tRNA + 5'-deoxyadenosine + L-methionine + CoA + 2 H(+) [RHEA:61020]
Other members. Genes: NCS6 (PAC_06967, A0A1L7WWC1), NCS2 (PAC_07244, A0A1L7WX68), URM1 (PAC_08848, A0A1L7X1Q3), PAC_08849 (A0A1L7X1R1), PAC_09596 (A0A1L7X3U9), PAC_10047 (A0A1L7X543), PAC_13073 (A0A1L7XDV9), PAC_13829 (A0A1L7XFY0)

Pathway: 5-methoxycarbonylmethyl-2-thiouridine-tRNA biosynthesis (trna modification) in Phialocephala subalpina.
